Pathway: Quorum sensing - Patiriisocius sp. Uisw_047
KEGG pathway patu02024
Organism: Patiriisocius sp. Uisw_047 (Prokaryotes > Bacteria > Bacteroidota > Patiriisocius)
Projected from a reference pathway through KEGG orthologs, so not all of it need apply to this organism.
Only part of this genome's gene assignments is listed here.
Class: Cellular Processes > Cellular community - prokaryotes

Genes
  secG (ABXT71_06205): preprotein translocase subunit SecG [K03075]
  ffh (ABXT71_00520): signal recognition particle subunit SRP54 [K03106; EC 3.6.5.4]
  ftsY (ABXT71_07610): fused signal recognition particle receptor [K03110]
